Organism: Leishmania panamensis. Proteins placed by automatic annotation (unreviewed entries).

Sub-pathway: myo-inositol from D-glucose 6-phosphate
Step 1 of 2: inositol-3-phosphate synthase (EC 5.5.1.4). Genes: INO1 (LPMP_141350, A0A088RL37)
  D-glucose 6-phosphate = 1D-myo-inositol 3-phosphate [RHEA:10716]
Step 2 of 2: inositol-phosphate phosphatase (EC 3.1.3.25). Genes: LPMP_171360 (A0A088RPN9)
  a myo-inositol phosphate + H2O = myo-inositol + phosphate [RHEA:24056]

Pathway: myo-inositol biosynthesis (polyol metabolism) in Leishmania panamensis.
